toxoflavin biosynthesis in Roseitalea porphyridii
Subsystem of Roseitalea-porphyridii (paromita98/RECONSTRUCTION-OF-GENOME-SCALE-METABOLIC-MODEL), a genome-scale metabolic model of Roseitalea porphyridii. It holds 5 reactions and 1 gene.

1. GTP 7,8-8,9-dihydrolase (diphosphate-forming), EC 3.5.4.25
   3 H2O + GTP => PPi + 3 H+ + Formate + 2,5-Diamino-6-(5'-phosphoribosylamino)-4-pyrimidineone  (cytosol)
   Genes: NZ_CP036532_1_986437_985370

2. 2,5-Diamino-6-hydroxy-4-(5-phosphoribosylamino)-pyrimidine 2-aminohydrolase, EC 3.5.4.26
   H2O + H+ + 2,5-Diamino-6-(5'-phosphoribosylamino)-4-pyrimidineone => NH3 + 5-Amino-6--5-phosphoribosylaminouracil  (cytosol)

3. 5-amino-6-(5-phosphoribitylamino)uracil:NADP+ 1'-oxidoreductase, EC 1.1.1.193
   NADP + 5-Amino-6--5-phosphoribitylaminouracil <=> H+ + NADPH + 5-Amino-6--5-phosphoribosylaminouracil  (cytosol)

4. 2,5-diamino-6-ribitylamino-4(3H)-pyrimidinone 5'-phosphate deaminase, EC 3.5.4.26
   H2O + H+ + 2,5-diamino-6-ribitylamino-4(3H)-pyrimidinone 5'-phosphate => NH3 + 5-Amino-6--5-phosphoribitylaminouracil  (cytosol)

5. pyrimidine phosphatase, EC 3.1.3.104
   H2O + 5-Amino-6--5-phosphoribitylaminouracil => Phosphate + 4--1-D-Ribitylamino-5-aminouracil  (cytosol)